Gut microbiome atlas model msp_0695: Pyrimidine metabolism
Organism: unclassified Rhodospirillales (metagenomic species pangenome msp_0695)
40 reactions.
The model file names no subsystems; reactions are grouped by the subsystem or pathway that their identifiers have in BiGG, VMH, KEGG or MetaCyc, so a group may be only a fragment of its pathway.

1. rxn00107, EC 2.7.4.6
   ATP + 2'-Deoxy-5-hydroxymethylcytidine-5'-diphosphate ⇌ ADP + 2'-Deoxy-5-hydroxymethylcytidine-5'-triphosphate  (cytosol)

2. ATP:nucleoside-diphosphate phosphatransferase (rxn00117), EC 2.7.4.6
   ATP + UDP ⇌ ADP + UTP  (cytosol)

3. UTP:ammonia ligase(ADP-forming) (rxn00410), EC 6.3.4.2
   ATP + NH3 + UTP ⇌ ADP + Phosphate + CTP + 2 H+  (cytosol)

4. CTP pyrophosphohydrolase (rxn00367), EC 3.6.1.8
   H2O + CTP → PPi + CMP  (cytosol)

5. ATP:nucleoside-diphosphate phosphatransferase (rxn00409), EC 2.7.4.6
   ATP + CDP ⇌ ADP + CTP  (cytosol)

6. UTP:ammonia ligase(ADP-forming) (rxn00412), EC 6.3.4.2
   H2O + ATP + L-Glutamine + UTP → ADP + Phosphate + L-Glutamate + CTP + 2 H+  (cytosol)

7. Uridine triphosphate pyrophosphohydrolase (rxn00463), EC 3.6.1.8, 3.6.1.19
   H2O + UTP → PPi + UMP  (cytosol)

8. ATP:nucleoside-phosphate phosphotransferase (rxn00119), EC 2.7.4.4, 2.7.4.14, 2.7.4.22, 2.7.4.-
   ATP + UMP ⇌ ADP + UDP  (cytosol)

9. Uridine 5'-monophosphate phosphohydrolase (rxn00708), EC 3.1.3.5, 3.1.3.5
   H2O + UMP → Phosphate + H+ + Uridine  (cytosol)

10. Uridine:orthophosphate ribosyltransferase (rxn01366), EC 2.4.2.2, 2.4.2.3
   Phosphate + H+ + Uridine ⇌ Uracil + Ribose 1-phosphate  (cytosol)

11. UMP:pyrophosphate phosphoribosyltransferase (rxn00711), EC 2.4.2.9
   Uracil + PRPP → PPi + UMP  (cytosol)

12. 5,6-Dihydrouracil:NAD+ oxidoreductase (rxn00719), EC 1.3.1.1
   NADH + H+ + Uracil → NAD + Hydrouracil  (cytosol)

13. 5,6-Dihydrouracil amidohydrolase (rxn01626), EC 3.5.2.2
   H2O + Hydrouracil → H+ + 3-Ureidopropanoate  (cytosol)

14. 5,6-Dihydrouracil:NADP+ oxidoreductase (rxn00720), EC 1.3.1.2
   NADPH + H+ + Uracil → NADP + Hydrouracil  (cytosol)

15. Uracil hydro-lyase (adding D-ribose 5-phosphate) (rxn00776), EC 4.2.1.70
   Uracil + ribose-5-phosphate → H2O + Pseudouridine 5'-phosphate  (cytosol)

16. deoxyuridine:orthophosphate 2-deoxy-D-ribosyltransferase (rxn01799), EC 2.4.2.1, 2.4.2.4, 2.4.2.23, 2.4.2.2
   Phosphate + H+ + Deoxyuridine ⇌ Uracil + deoxyribose-1-phosphate  (cytosol)

17. Thymidine:orthophosphate deoxyribosyltransferase (rxn01146), EC 2.4.2.4
   Phosphate + H+ + Thymidine ⇌ Thymine + deoxyribose-1-phosphate  (cytosol)

18. 5,6-Dihydrothymine:NAD+ oxidoreductase (rxn01027), EC 1.3.1.1
   NADH + H+ + Thymine → NAD + Dihydrothymine  (cytosol)

19. 5,6-Dihydrothymine:NADP+ oxidoreductase (rxn01028), EC 1.3.1.2
   NADP + Dihydrothymine ⇌ NADPH + H+ + Thymine  (cytosol)

20. 5,6-Dihydrothymine amidohydrolase (rxn02190), EC 3.5.2.2
   H2O + Dihydrothymine → H+ + 3-Ureidoisobutyrate  (cytosol)

21. Ribonucleotide reductase: UTP (rxn05236), EC 1.17.4.2
   UTP + trdrd → H2O + dUTP + trdox  (cytosol)

22. dUTP nucleotidohydrolase (rxn01519), EC 3.6.1.19, 3.6.1.23
   H2O + dUTP → PPi + dUMP  (cytosol)

23. ATP:dTMP phosphotransferase (rxn01517), EC 2.7.4.4, 2.7.4.9
   ATP + dUMP ⇌ ADP + dUDP  (cytosol)

24. ATP:nucleoside-diphosphate phosphatransferase (rxn01678), EC 2.7.4.6
   ATP + dUDP ⇌ ADP + dUTP  (cytosol)

25. 5'-nucleotidase (dUMP) (rxn01521), EC 3.1.3.5, 3.1.3.5
   H2O + dUMP → Phosphate + H+ + Deoxyuridine  (cytosol)

26. ATP:deoxyuridine 5'-phosphotransferase (rxn01518), EC 2.7.1.21
   ATP + Deoxyuridine → ADP + dUMP  (cytosol)

27. UDPglucose pyrophosphohydrolase (rxn00212), EC 3.6.1.8, 3.6.1.9, 3.6.1.45
   H2O + UDP-glucose → Glucose-1-phosphate + UMP  (cytosol)

28. Cytidine-5'-monophosphate phosphoribo(deoxyribo)hydrolase (rxn00362), EC 3.2.2.10
   H2O + CMP ⇌ ribose-5-phosphate + Cytosine  (cytosol)

29. Cytosine aminohydrolase (rxn00717), EC 3.5.4.1
   H2O + H+ + Cytosine → NH3 + Uracil  (cytosol)

30. Cytidine-5'-monophosphate phosphohydrolase (rxn00363), EC 3.1.3.5, 3.1.3.5
   H2O + CMP → Phosphate + H+ + Cytidine  (cytosol)

31. Cytidine aminohydrolase (rxn01368), EC 3.5.4.5
   H2O + H+ + Cytidine → NH3 + Uridine  (cytosol)

32. ATP:CMP phosphotransferase (rxn00364), EC 2.7.4.14
   ATP + CMP ⇌ ADP + CDP  (cytosol)

33. Carbon-dioxide:L-glutamine amido-ligase (ADP-forming, (rxn00414), EC 6.3.5.5
   H2O + 2 ATP + L-Glutamine + H2CO3 → 2 ADP + Phosphate + L-Glutamate + H+ + Carbamoylphosphate  (cytosol)

34. Carbamoyl-phosphate:L-aspartate carbamoyltransferase (rxn01018), EC 2.1.3.2
   L-Aspartate + Carbamoylphosphate → Phosphate + 2 H+ + N-Carbamoyl-L-aspartate  (cytosol)

35. 5-Methylcytosine aminohydrolase (rxn01025), EC 3.5.4.1
   H2O + H+ + 5-Methylcytosine → NH3 + Thymine  (cytosol)

36. (S)-Dihydroorotate:(acceptor) oxidoreductase (rxn01361), EC 1.3.1.14, 1.3.99.11, 1.3.3.2
   NADH + H+ + Orotate → NAD + S-Dihydroorotate  (cytosol)

37. ATP:dTMP phosphotransferase (rxn01513), EC 2.7.4.12, 2.7.4.9
   ATP + dTMP ⇌ ADP + dTDP  (cytosol)

38. Deoxycytidine aminohydrolase (rxn01800), EC 3.5.4.14, 3.5.4.5
   H2O + H+ + Deoxycytidine → NH3 + Deoxyuridine  (cytosol)

39. TRDR (rxn05289), EC 1.6.4.5, 1.8.1.9
   NADP + trdrd → NADPH + H+ + trdox  (cytosol)

40. 2'-Deoxyuridine 5'-diphosphate:oxidized-thioredoxin (rxn06075), EC 1.17.4.1
   UDP + trdrd → H2O + dUDP + trdox  (cytosol)